Organism: Pseudonocardia alni. Proteins placed by automatic annotation (unreviewed entries).

Sub-pathway: 2-oxobutanoate from L-threonine
Step 1 of 1: threonine ammonia-lyase (EC 4.3.1.19). Genes: HDA37_002253 (A0A852VYH5), ilvA (HDA37_004014, A0A852W4L3)
  L-threonine = 2-oxobutanoate + NH4(+) [RHEA:22108]

Sub-pathway: L-isoleucine from 2-oxobutanoate
Step 1 of 4: acetolactate synthase (EC 2.2.1.6). Genes: HDA37_004258 (A0A852W4T2), HDA37_004259 (A0A852WB83)
  2 pyruvate + H(+) = (2S)-2-acetolactate + CO2 [RHEA:25249]
Step 2 of 4: ketol-acid reductoisomerase (NADP(+)) (EC 1.1.1.86); ketol-acid reductoisomerase [NAD(P)(+)] (EC 1.1.1.383). Genes: ilvC (HDA37_004260, A0A852WCF6)
  (2R)-2,3-dihydroxy-3-methylbutanoate + NADP(+) = (2S)-2-acetolactate + NADPH + H(+) [RHEA:22068]
  (2R,3R)-2,3-dihydroxy-3-methylpentanoate + NADP(+) = (S)-2-ethyl-2-hydroxy-3-oxobutanoate + NADPH + H(+) [RHEA:13493]
Step 3 of 4: dihydroxy-acid dehydratase (EC 4.2.1.9). Genes: ilvD (HDA37_004256, A0A852W9F9)
  (2R)-2,3-dihydroxy-3-methylbutanoate = 3-methyl-2-oxobutanoate + H2O [RHEA:24809]
  (2R,3R)-2,3-dihydroxy-3-methylpentanoate = (S)-3-methyl-2-oxopentanoate + H2O [RHEA:27694]
Step 3 of 4: dihydroxy-acid dehydratase (EC 4.2.1.9). Genes: ilvD (HDA37_005301, A0A852WHI4)
  (2R,3R)-2,3-dihydroxy-3-methylpentanoate = (S)-3-methyl-2-oxopentanoate + H2O [RHEA:27694]
  (2R)-2,3-dihydroxy-3-methylbutanoate = 3-methyl-2-oxobutanoate + H2O [RHEA:24809]
Step 4 of 4: branched-chain-amino-acid transaminase (EC 2.6.1.42). Genes: HDA37_005039 (A0A852WDG3)
  L-leucine + 2-oxoglutarate = 4-methyl-2-oxopentanoate + L-glutamate [RHEA:18321]
  L-valine + 2-oxoglutarate = 3-methyl-2-oxobutanoate + L-glutamate [RHEA:24813]
  L-isoleucine + 2-oxoglutarate = (S)-3-methyl-2-oxopentanoate + L-glutamate [RHEA:24801]

Pathway: L-isoleucine biosynthesis (amino-acid biosynthesis) in Pseudonocardia alni.
